One subsystem of EMBL GEMs Oceanospirillum linum ATCC 11336, a genome-scale metabolic model of Oceanospirillum linum ATCC 11336: 24 reactions and 2 genes.
The model file names no subsystems; reactions are grouped by the subsystem or pathway that their identifiers have in BiGG, VMH, KEGG or MetaCyc, so a group may be only a fragment of its pathway.

1. 3 Hydroxyacyl ACPCoA Transacylase
   (R)-3-Hydroxydecanoyl-[acyl-carrier protein] + CoA <-> Acyl carrier protein + (R)-Hydroxydecanoyl-CoA  (cytosol)

2. 3 Hydroxyacyl ACPCoA Transacylase
   (R)-3-Hydroxydodecanoyl-[acyl-carrier protein] + CoA <-> Acyl carrier protein + (R)-3-Hydroxydodecanoyl-CoA  (cytosol)

3. 3 Hydroxyacyl ACPCoA Transacylase
   (R)-3-Hydroxytetradecanoyl-[acyl-carrier protein] + CoA <-> Acyl carrier protein + (R)-3-hydroxytetradecanoyl-coa  (cytosol)

4. 3 Hydroxyacyl ACPCoA Transacylase
   (R)-3-Hydroxyhexanoyl-[acyl-carrier protein] + CoA <-> Acyl carrier protein + (R)-Hydroxyhexanoyl-CoA  (cytosol)

5. 3 Hydroxyacyl ACPCoA Transacylase
   (R)-3-Hydroxyoctanoyl-[acyl-carrier protein] + CoA <-> Acyl carrier protein + (R)-Hydroxyoctanoyl-CoA  (cytosol)

6. PHAPC80
   (R)-Hydroxyoctanoyl-CoA + Medium-chain length Polyhydroxyalkanoate growing. -> CoA + C8:0-Medium-chain length Polyhydroxyalkanoate.  (cytosol)
   Genes: WP_077242739.1

7. DPHAPC80
   CoA + C8:0-Medium-chain length Polyhydroxyalkanoate. -> (R)-Hydroxyoctanoyl-CoA + Medium-chain length Polyhydroxyalkanoate growing.  (cytosol)

8. 3R  3 Hydroxyacyl CoANADP oxidoreductase, EC 1.1.1.36
   3-Oxooctanoyl-CoA + H+ + NADPH <-> NADP+ + (R)-Hydroxyoctanoyl-CoA  (cytosol)
   Genes: WP_077242680.1

9. PHAPC100
   (R)-Hydroxydecanoyl-CoA + Medium-chain length Polyhydroxyalkanoate growing. -> CoA + C10:0-Medium-chain length Polyhydroxyalkanoate.  (cytosol)
   Genes: WP_077242739.1

10. DPHAPC100
   CoA + C10:0-Medium-chain length Polyhydroxyalkanoate. -> (R)-Hydroxydecanoyl-CoA + Medium-chain length Polyhydroxyalkanoate growing.  (cytosol)

11. 3R  3 Hydroxyacyl CoANADP oxidoreductase, EC 1.1.1.36
   3-Oxodecanoyl-CoA + H+ + NADPH <-> NADP+ + (R)-Hydroxydecanoyl-CoA  (cytosol)
   Genes: WP_077242680.1

12. PHAPC120
   (R)-3-Hydroxydodecanoyl-CoA + Medium-chain length Polyhydroxyalkanoate growing. -> CoA + C12:0-Medium-chain length Polyhydroxyalkanoate.  (cytosol)
   Genes: WP_077242739.1

13. DPHAPC120
   CoA + C12:0-Medium-chain length Polyhydroxyalkanoate. -> (R)-3-Hydroxydodecanoyl-CoA + Medium-chain length Polyhydroxyalkanoate growing.  (cytosol)

14. R  Hydroxyacyl CoANADP oxidoreductase
   3-Oxododecanoyl-CoA + H+ + NADPH <-> NADP+ + (R)-3-Hydroxydodecanoyl-CoA  (cytosol)
   Genes: WP_077242680.1

15. PHAPC121
   (R)-Hydroxydodecanoyl-5-en-CoA + Medium-chain length Polyhydroxyalkanoate growing. -> CoA + C12:1-Medium-chain length Polyhydroxyalkanoate.  (cytosol)
   Genes: WP_077242739.1

16. DPHAPC121
   CoA + C12:1-Medium-chain length Polyhydroxyalkanoate. -> (R)-Hydroxydodecanoyl-5-en-CoA + Medium-chain length Polyhydroxyalkanoate growing.  (cytosol)

17. PHAPC140
   (R)-3-hydroxytetradecanoyl-coa + Medium-chain length Polyhydroxyalkanoate growing. -> CoA + C14:0-Medium-chain length Polyhydroxyalkanoate.  (cytosol)
   Genes: WP_077242739.1

18. DPHAPC140
   CoA + C14:0-Medium-chain length Polyhydroxyalkanoate. -> (R)-3-hydroxytetradecanoyl-coa + Medium-chain length Polyhydroxyalkanoate growing.  (cytosol)

19. 3R  3 Hydroxyacyl CoANADP oxidoreductase, EC 1.1.1.36
   3-Oxotetradecanoyl-CoA + H+ + NADPH <-> NADP+ + (R)-3-hydroxytetradecanoyl-coa  (cytosol)
   Genes: WP_077242680.1

20. PHAPC141
   (R)-3-hydroxy-cis-myristol-7-eoyl-CoA + Medium-chain length Polyhydroxyalkanoate growing. -> CoA + C14:1-Medium-chain length Polyhydroxyalkanoate.  (cytosol)
   Genes: WP_077242739.1

21. DPHAPC141
   CoA + C14:1-Medium-chain length Polyhydroxyalkanoate. -> (R)-3-hydroxy-cis-myristol-7-eoyl-CoA + Medium-chain length Polyhydroxyalkanoate growing.  (cytosol)

22. PHAPC60
   (R)-Hydroxyhexanoyl-CoA + Medium-chain length Polyhydroxyalkanoate growing. -> CoA + C6:0-Medium-chain length Polyhydroxyalkanoate  (cytosol)
   Genes: WP_077242739.1

23. DPHAPC60
   CoA + C6:0-Medium-chain length Polyhydroxyalkanoate -> (R)-Hydroxyhexanoyl-CoA + Medium-chain length Polyhydroxyalkanoate growing.  (cytosol)

24. 3R  3 Hydroxyacyl CoANADP oxidoreductase, EC 1.1.1.36
   3-Oxohexanoyl-CoA + H+ + NADPH <-> NADP+ + (R)-Hydroxyhexanoyl-CoA  (cytosol)
   Genes: WP_077242680.1

Genes: WP_077242739.1, WP_077242680.1

Subsystem: PHAs Metabolism